# Bacterial secretion system - Agromyces intestinalis
KEGG pathway ail03070
Organism: Agromyces intestinalis (Prokaryotes > Bacteria > Actinomycetota > Agromyces)
Genes are placed on KEGG's reference pathway by orthology. The organism may not use every step.
Only part of this genome's gene assignments is listed here.
Class: Environmental Information Processing > Membrane transport

Genes
* secA (FLP10_03010): preprotein translocase subunit SecA [K03070; EC 7.4.2.8]
* secD (FLP10_16630): preprotein translocase subunit SecD [K03072]
* secE (FLP10_06020): preprotein translocase subunit SecE [K03073]
* secF (FLP10_16635): preprotein translocase subunit SecF [K03074]
* secG (FLP10_16955): preprotein translocase subunit SecG [K03075]
* secY (FLP10_12620): preprotein translocase subunit SecY [K03076]
* ftsY (FLP10_15770): fused signal recognition particle receptor [K03110]
* tatA (FLP10_00085): sec-independent protein translocase protein TatA [K03116]
* tatC (FLP10_00090): sec-independent protein translocase protein TatC [K03118]
* yajC (FLP10_16625): preprotein translocase subunit YajC [K03210]
